MapMan bin: Protein modification > phosphorylation > CMGC protein kinase superfamily > CDK protein kinase families > protein kinase (CDKF/CDK20)
Species: Cucumis sativus
Database: MapMan bin assignment (MapMan store resource 536)
Identifier: 18.4.3.1.6
Parent bin: Protein modification > phosphorylation > CMGC protein kinase superfamily > CDK protein kinase families

Genes assigned to this bin (1):
- csav3_2g002150
